Organism: Musa balbisiana
Source: MbalbisianaCyc enzyme list, placed on PMN pathways by enzyme name (computationally predicted pathway/genome database)

Reaction steps:
1. ADP [in] + phosphate [in] + 4 H+ [out] <=> ATP [in] + H2O [in] + 3 H+ [in] (EC 7.1.2.2; location: inner membrane (sensu Gram-negative Bacteria))
   enzyme: ATP synthase, encoded by ITC1587_BCHR2_G03555, ITC1587_BCHR9_G26157, ITC1587_BCHR9_G26162, ITC1587_BCHR2_G03812, ITC1587_BCHR2_G04326, ITC1587_BCHR9_G27121, ITC1587_BCHR9_G27470, ITC1587_BCHR9_G27604, ITC1587_BCHR10_G31034, ITC1587_BCHRUN_RANDOM_G35626, ITC1587_BCHR3_G08082, ITC1587_BCHRUN_RANDOM_G37150, ITC1587_BCHR4_G08467, ITC1587_BCHR11_G32436, ITC1587_BCHR3_G07377, ITC1587_BCHRUN_RANDOM_G38072, ITC1587_BCHRUN_RANDOM_G38451, ITC1587_BCHR4_G09127, ITC1587_BCHRUN_RANDOM_G39385, ITC1587_BCHR4_G09824, ITC1587_BCHR1_G00516, ITC1587_BCHR4_G10966, ITC1587_BCHR1_G00955, ITC1587_BCHR1_G01143, ITC1587_BCHR1_G01339, ITC1587_BCHR5_G11856, ITC1587_BCHR1_G01389, ITC1587_BCHR1_G01519, ITC1587_BCHR1_G01530, ITC1587_BCHR8_G24573, ITC1587_BCHR1_G01833, ITC1587_BCHR5_G12550, ITC1587_BCHR9_G25732

Genes (33): ITC1587_BCHR2_G03555, ITC1587_BCHR9_G26157, ITC1587_BCHR9_G26162, ITC1587_BCHR2_G03812, ITC1587_BCHR2_G04326, ITC1587_BCHR9_G27121, ITC1587_BCHR9_G27470, ITC1587_BCHR9_G27604, ITC1587_BCHR10_G31034, ITC1587_BCHRUN_RANDOM_G35626, ITC1587_BCHR3_G08082, ITC1587_BCHRUN_RANDOM_G37150, ITC1587_BCHR4_G08467, ITC1587_BCHR11_G32436, ITC1587_BCHR3_G07377, ITC1587_BCHRUN_RANDOM_G38072, ITC1587_BCHRUN_RANDOM_G38451, ITC1587_BCHR4_G09127, ITC1587_BCHRUN_RANDOM_G39385, ITC1587_BCHR4_G09824, ITC1587_BCHR1_G00516, ITC1587_BCHR4_G10966, ITC1587_BCHR1_G00955, ITC1587_BCHR1_G01143, ITC1587_BCHR1_G01339, ITC1587_BCHR5_G11856, ITC1587_BCHR1_G01389, ITC1587_BCHR1_G01519, ITC1587_BCHR1_G01530, ITC1587_BCHR8_G24573, ITC1587_BCHR1_G01833, ITC1587_BCHR5_G12550, ITC1587_BCHR9_G25732

This is the pathway ATP biosynthesis

Identifier: PWY-7980
Pathway class: Generation of Precursor Metabolites and Energy
Linked pathways: ATP -> adenosine deoxyribonucleotides de novo biosynthesis II; ADP -> adenosine ribonucleotides de novo biosynthesis
Evidence in the reference record: experimental
